MapMan bin: Protein modification > lipidation > glycophosphatidylinositol (GPI) anchor addition > GPI pre-assembly > GPI N-acetylglucosamine transferase complex > component PIG-C
Species: Ananas comosus
Database: MapMan bin assignment (PLAZA 5.0)
Identifier: 18.3.4.1.1.2
Parent bin: Protein modification > lipidation > glycophosphatidylinositol (GPI) anchor addition > GPI pre-assembly > GPI N-acetylglucosamine transferase complex

Genes assigned to this bin (1):
- LOC109707369 (phosphatidylinositol N-acetylglucosaminyltransferase subunit C)
